L-serine biosynthesis in Mesorhizobium australicum

Class: Amino-acid biosynthesis. Proteins placed by automatic annotation (unreviewed entries).

Sub-pathway: L-serine from 3-phospho-D-glycerate
Step 1 of 3: phosphoglycerate dehydrogenase (EC 1.1.1.95). Genes: SAMN02982922_5347 (A0A1X7PV91)
  (2R)-3-phosphoglycerate + NAD(+) = 3-phosphooxypyruvate + NADH + H(+) [RHEA:12641]
Step 2 of 3: phosphoserine transaminase (EC 2.6.1.52). Genes: SAMN02982922_5348 (A0A1X7PUU8)
  O-phospho-L-serine + 2-oxoglutarate = 3-phosphooxypyruvate + L-glutamate [RHEA:14329]
Step 3 of 3: phosphoserine phosphatase (EC 3.1.3.3). Genes: SAMN02982922_3352 (A0A1X7P5T5)
  O-phospho-L-serine + H2O = L-serine + phosphate [RHEA:21208]
  O-phospho-D-serine + H2O = D-serine + phosphate [RHEA:24873]
